Organism: Neolentinus lepideus HHB14362 ss-1. Proteins placed by automatic annotation (unreviewed entries).

Other members. Genes: NEOLEDRAFT_1079060 (A0A165MXU3), NEOLEDRAFT_1135005 (A0A165S2A2), NEOLEDRAFT_1129474 (A0A165USF0)

Pathway: cellulose degradation (glycan metabolism) in Neolentinus lepideus HHB14362 ss-1.
